# CAND2
Organism: Homo sapiens

Predicted complexes listed under this subunit:
- CAND2, ALDH3A2 [hu.MAP3]
- PROM1, CAND2, SIGLECL1, APH1A, ENPP5 [hu.MAP3]
- CAND2, CTAG2, ALDH3A2, TBC1D9B, TBC1D9 [hu.MAP3]